Gut microbiome atlas model msp_0580: Drug metabolism - other enzymes
Organism: unclassified Fusobacterium (metagenomic species pangenome msp_0580)
11 reactions.
The model file names no subsystems; reactions are grouped by the subsystem or pathway that their identifiers have in BiGG, VMH, KEGG or MetaCyc, so a group may be only a fragment of its pathway.

- NH3 + Doxifluridine -> H2O + H+ + 5'-Deoxy-5-fluorocytidine in the cytosol. 5'-deoxy-5-fluorocytidine aminohydrolase (EC 3.5.4.5), no gene assigned.
- Ribose 1-phosphate + 5-FU <-> Phosphate + H+ + 5-Fluorouridine in the cytosol. 5-fluorouridine:phosphate alpha-D-ribosyltransferase (EC 2.4.2.3), no gene assigned.
- ATP + 5-Fluorouridine <-> ADP + 5-Fluorouridine monophosphate in the cytosol. ATP:5-fluorouridine 5'-phosphotransferase (EC 2.7.1.48), no gene assigned.
- PRPP + 5-FU -> PPi + 5-Fluorouridine monophosphate in the cytosol. 5-fluorouridine monophosphate:diphosphate (EC 2.4.2.10), no gene assigned.
- ATP + Floxuridine -> ADP + 5-Fluorodeoxyuridine monophosphate in the cytosol. ATP:5-fluorodeoxyuridine 5'-phosphotransferase (EC 2.7.1.21), no gene assigned.
- PRPP + Mercaptopurine <-> PPi + 6-Thioinosine 5'-monophosphate in the cytosol. 6-thioinosine 5'-monophosphate:diphosphate (EC 2.4.2.8), no gene assigned.
- H2O + NAD + 6-Thioinosine 5'-monophosphate <-> NADH + H+ + 6-Thioxanthine 5'-monophosphate in the cytosol. 6-thioinosine 5'-monophosphate:NAD+ oxidoreductase (EC 1.1.1.205), no gene assigned.
- PRPP + 6-Methylmercaptopurine -> PPi + 6-Methylthioinosine-5'-monophosphate in the cytosol. 6-methylthiopurine 5'-monophosphate ribonucleotide:diphosphate (EC 2.4.2.8), no gene assigned.
- PRPP + Thioguanine <-> PPi + 6-Thioguanosine monophosphate in the cytosol. 6-thioguanosine monophosphate:diphosphate (EC 2.4.2.8), no gene assigned.
- PPi + AMP + L-Glutamate + H+ + 6-Thioguanosine monophosphate -> H2O + ATP + L-Glutamine + 6-Thioxanthine 5'-monophosphate in the cytosol. 6-thioxanthine 5'-monophosphate:L-glutamine amido-ligase (EC 6.3.5.2), no gene assigned.
- H2O + SN-38G -> Glucuronate + SN-38 in the cytosol. SN38 glucuronide glucuronosohydrolase (EC 3.2.1.31), no gene assigned.